Organism: Olea europaea
Source: MapMan bin assignment (PLAZA 5.0)

Genes assigned to this bin (16):
Oeu009282.1, Oeu001399.1, Oeu001393.1, Oeu037476.1, Oeu042702.4, Oeu001844.1, Oeu051866.1, Oeu053142.1, Oeu050893.3, Oeu033156.1, Oeu034485.1, Oeu030083.1, Oeu039596.1, Oeu001098.1, Oeu057298.2, Oeu022845.1

MapMan bin: Protein modification > phosphorylation > TKL protein kinase superfamily > G-Lectin protein kinase families > protein kinase (SD-2)
Identifier: 18.4.1.24.2
Parent bin: Protein modification > phosphorylation > TKL protein kinase superfamily > G-Lectin protein kinase families
